Citrate cycle (TCA cycle) - Methylocystis echinoides
KEGG pathway meci00020
Organism: Methylocystis echinoides (Prokaryotes > Bacteria > Alphaproteobacteria > Methylocystis)
Derived from the reference map by orthology, which does not show that the pathway is active here.
Only part of this genome's gene assignments is listed here.
Class: Metabolism > Carbohydrate metabolism

Citrate cycle, second carbon oxidation, 2-oxoglutarate => oxaloacetate (module M00011, complete in this genome):
(1) 2-Oxoglutarate + Enzyme N6-(lipoyl)lysine => [Dihydrolipoyllysine-residue succinyltransferase] S-succinyldihydrolipoyllysine. 2-Oxoglutarate + Thiamin diphosphate <=> 3-Carboxy-1-hydroxypropyl-ThPP + CO2 (R00621, EC 1.2.4.2). Catalysed by 2-oxoglutarate dehydrogenase E1 component: RVU70_05450. Then: 3-Carboxy-1-hydroxypropyl-ThPP + Enzyme N6-(lipoyl)lysine <=> [Dihydrolipoyllysine-residue succinyltransferase] S-succinyldihydrolipoyllysine + Thiamin diphosphate (R03316, EC 1.2.4.2). Catalysed by 2-oxoglutarate dehydrogenase E1 component: RVU70_05450. Alternatively: 2-Oxoglutarate + Enzyme N6-(lipoyl)lysine <=> [Dihydrolipoyllysine-residue succinyltransferase] S-succinyldihydrolipoyllysine + CO2 (R01700, EC 1.2.4.2). Catalysed by 2-oxoglutarate dehydrogenase E1 component: RVU70_05450.
(2) [Dihydrolipoyllysine-residue succinyltransferase] S-succinyldihydrolipoyllysine <=> Succinyl-CoA + Enzyme N6-(dihydrolipoyl)lysine. Succinyl-CoA + Enzyme N6-(dihydrolipoyl)lysine <=> CoA + [Dihydrolipoyllysine-residue succinyltransferase] S-succinyldihydrolipoyllysine (R02570, EC 2.3.1.61). Catalysed by 2-oxoglutarate dehydrogenase E2 component (dihydrolipoamide succinyltransferase): odhB (RVU70_05445).
(3) Enzyme N6-(dihydrolipoyl)lysine <=> Enzyme N6-(lipoyl)lysine. Reaction R07618.
(4) Succinyl-CoA <=> Succinate. ATP + Succinate + CoA <=> ADP + Orthophosphate + Succinyl-CoA (R00405, EC 6.2.1.5). Catalysed by succinyl-CoA synthetase alpha subunit: sucD (RVU70_05455); succinyl-CoA synthetase beta subunit: sucC (RVU70_01915).
(5) Succinate <=> Fumarate. Quinone + Succinate <=> Hydroquinone + Fumarate (R02164, EC 1.3.5.1). Catalysed by succinate dehydrogenase flavoprotein subunit: sdhA (RVU70_01050); succinate dehydrogenase iron-sulfur subunit: RVU70_01045; succinate dehydrogenase cytochrome b subunit: sdhC (RVU70_01060); succinate dehydrogenase membrane anchor subunit: sdhD (RVU70_01055).
(6) Fumarate <=> (S)-Malate. (S)-Malate <=> Fumarate + H2O (R01082, EC 4.2.1.2). Catalysed by fumarate hydratase, class II: fumC (RVU70_07220).
(7) (S)-Malate <=> Oxaloacetate. (S)-Malate + NAD+ <=> Oxaloacetate + NADH + H+ (R00342, EC 1.1.1.37). Catalysed by malate dehydrogenase: mdh (RVU70_01925).

Citrate cycle, first carbon oxidation, oxaloacetate => 2-oxoglutarate (module M00010, complete in this genome):
(1) Oxaloacetate + Acetyl-CoA <=> Citrate. Citrate + CoA <=> Acetyl-CoA + H2O + Oxaloacetate (R00351, EC 2.3.3.1). Catalysed by citrate synthase: RVU70_13215.
(2) Citrate <=> Isocitrate. Citrate <=> cis-Aconitate + H2O (R01325, EC 4.2.1.3). Catalysed by aconitate hydratase A / 2-methylisocitrate dehydratase: acnA (RVU70_06850). Then: Isocitrate <=> cis-Aconitate + H2O (R01900, EC 4.2.1.3). Catalysed by aconitate hydratase A / 2-methylisocitrate dehydratase: acnA. Alternatively: Citrate <=> Isocitrate (R01324, EC 4.2.1.3). Catalysed by aconitate hydratase A / 2-methylisocitrate dehydratase: acnA.
(3) Isocitrate => 2-Oxoglutarate. Reaction R01899 then R00268 or R00267 or R00709.

Further reactions:
- Pyruvate + Thiamin diphosphate => 2-(alpha-Hydroxyethyl)thiamine diphosphate. Pyruvate + Thiamin diphosphate <=> 2-(alpha-Hydroxyethyl)thiamine diphosphate + CO2 (R00014, EC 1.2.4.1). Catalysed by pyruvate dehydrogenase E1 component subunit alpha: pdhA (RVU70_16565).
- 2-(alpha-Hydroxyethyl)thiamine diphosphate + Enzyme N6-(lipoyl)lysine <=> [Dihydrolipoyllysine-residue acetyltransferase] S-acetyldihydrolipoyllysine + Thiamin diphosphate (R03270, EC 1.2.4.1). Catalysed by pyruvate dehydrogenase E1 component subunit alpha: pdhA.
- [Dihydrolipoyllysine-residue acetyltransferase] S-acetyldihydrolipoyllysine <=> Acetyl-CoA + Enzyme N6-(dihydrolipoyl)lysine. Acetyl-CoA + Enzyme N6-(dihydrolipoyl)lysine <=> CoA + [Dihydrolipoyllysine-residue acetyltransferase] S-acetyldihydrolipoyllysine (R02569, EC 2.3.1.12). Catalysed by pyruvate dehydrogenase E2 component (dihydrolipoyllysine-residue acetyltransferase): RVU70_16575.
- Oxaloacetate => Phosphoenolpyruvate. ATP + Oxaloacetate <=> ADP + Phosphoenolpyruvate + CO2 (R00341, EC 4.1.1.49). Catalysed by phosphoenolpyruvate carboxykinase (ATP): RVU70_10790.

Modules complete in this genome:
- Citrate cycle, first carbon oxidation, oxaloacetate => 2-oxoglutarate (M00010)
- Citrate cycle, second carbon oxidation, 2-oxoglutarate => oxaloacetate (M00011)
- Gluconeogenesis, oxaloacetate => fructose-6P (M00003)
